L-tryptophan degradation via kynurenine pathway in Mus caroli

Class: Amino-acid degradation. Proteins placed by automatic annotation (unreviewed entries).

Sub-pathway: L-kynurenine from L-tryptophan
Step 1 of 2: tryptophan 2,3-dioxygenase (EC 1.13.11.11). Genes: Tdo2 (A0A6P5P8M3)
  L-tryptophan + O2 = N-formyl-L-kynurenine [RHEA:24536]
Step 2 of 2: arylformamidase (EC 3.5.1.9). Genes: Afmid (A0A6P5QLX0)
  N-formyl-L-kynurenine + H2O = L-kynurenine + formate + H(+) [RHEA:13009]
